Transport, periplasmatic in Vibrio furnissii CIP 102972 (part 1 of 2)
Subsystem of AGORA2 Vibrio furnissii CIP 102972, a genome-scale metabolic model of Vibrio furnissii CIP 102972, version 2.01. It holds 322 reactions.

1. meso-2,6-Diaminoheptanedioate diffusion extracellular to periplasm
   meso-2,6-Diaminoheptanedioate [extracellular space] ⇌ meso-2,6-Diaminoheptanedioate [periplasm]

2. meso-2,6-Diaminoheptanedioate transport via proton symport, reversible, periplasmatic
   meso-2,6-Diaminoheptanedioate [periplasm] + H+ [periplasm] ⇌ meso-2,6-Diaminoheptanedioate [cytosol] + H+ [cytosol]

3. 2-Hydroxyphenylacetate diffusion extracellular to periplasm
   2-Hydroxyphenylacetate [extracellular space] ⇌ 2-Hydroxyphenylacetate [periplasm]

4. 2-Hydroxyphenylacetate transport in via proton symport reversible, periplasmatic
   2-Hydroxyphenylacetate [periplasm] + H+ [periplasm] ⇌ 2-Hydroxyphenylacetate [cytosol] + H+ [cytosol]

5. 4-hydroxyphenylacetate diffusion extracellular to periplasm
   4-hydroxyphenylacetate [extracellular space] ⇌ 4-hydroxyphenylacetate [periplasm]

6. hydroxyphenylacetate transport in via proton symporter, periplasmatic
   4-hydroxyphenylacetate [periplasm] + H+ [periplasm] ⇌ 4-hydroxyphenylacetate [cytosol] + H+ [cytosol]

7. 5-Fluorouracil diffusion extracellular to periplasm
   5-Fluorouracil [extracellular space] ⇌ 5-Fluorouracil [periplasm]

8. 5-Fluorouracil transport via Faciliated Diffusion, periplasmatic
   5-Fluorouracil [periplasm] ⇌ 5-Fluorouracil [cytosol]

9. 7-Aminoclonazepam diffusion extracellular to periplasm
   7-Aminoclonazepam [extracellular space] ⇌ 7-Aminoclonazepam [periplasm]

10. 7-Aminoclonazepam transport, reversible, hypothetical reaction, periplasmatic
   7-Aminoclonazepam [periplasm] ⇌ 7-Aminoclonazepam [cytosol]

11. acetaldehyde diffusion extracellular to periplasm
   Acetaldehyde [extracellular space] ⇌ Acetaldehyde [periplasm]

12. Acetaldehyde Reversible Transport, periplasmatic
   Acetaldehyde [periplasm] ⇌ Acetaldehyde [cytosol]

13. N-acetyl-D-glucosamine diffusion extracellular to periplasm
   N-acetyl-D-glucosamine [extracellular space] ⇌ N-acetyl-D-glucosamine [periplasm]

14. N-acetylglucosamine transport via proton symport irreversible, periplasmatic
   N-acetyl-D-glucosamine [periplasm] + H+ [periplasm] → N-acetyl-D-glucosamine [cytosol] + H+ [cytosol]

15. N-Acetyl-D-glucosamine transport via PEP:Pyr PTS, periplasmatic
   N-acetyl-D-glucosamine [periplasm] + Phosphoenolpyruvate [cytosol] → N-acetyl-D-glucosamine 6-phosphate(2-) [cytosol] + Pyruvate [cytosol]

16. Transport of Pyruvate Reversible via Proton Symport, periplasmatic
   H+ [periplasm] + Pyruvate [periplasm] ⇌ H+ [cytosol] + Pyruvate [cytosol]

17. acetate diffusion extracellular to periplasm
   Acetate [extracellular space] ⇌ Acetate [periplasm]

18. acetate transporter, periplasmatic
   Acetate [periplasm] ⇌ Acetate [cytosol]

19. Adenosine diffusion extracellular to periplasm
   Adenosine [extracellular space] ⇌ Adenosine [periplasm]

20. Adenosine Transport Cnt3, periplasmatic
   Adenosine [periplasm] + H+ [periplasm] ⇌ Adenosine [cytosol] + H+ [cytosol]

21. Adenosylcobalamin diffusion extracellular to periplasm
   Adenosylcobalamin [extracellular space] ⇌ Adenosylcobalamin [periplasm]

22. Adenosylcobalamin transport via ABC system, periplasmatic
   Adenosylcobalamin [periplasm] + ATP [cytosol] + H2O [cytosol] → Adenosylcobalamin [cytosol] + ADP [cytosol] + H+ [cytosol] + phosphate [cytosol]

23. 2-Oxoglutarate diffusion extracellular to periplasm
   2-Oxoglutarate [extracellular space] ⇌ 2-Oxoglutarate [periplasm]

24. 2-oxoglutarate reversible transport via symport, periplasmatic
   2-Oxoglutarate [periplasm] + H+ [periplasm] ⇌ 2-Oxoglutarate [cytosol] + H+ [cytosol]

25. L-alanyl-L-aspartate diffusion extracellular to periplasm
   L-alanyl-L-aspartate [extracellular space] ⇌ L-alanyl-L-aspartate [periplasm]

26. L-alanyl-L-aspartate transport via ABC system, periplasmatic
   L-alanyl-L-aspartate [periplasm] + ATP [cytosol] + H2O [cytosol] → ADP [cytosol] + L-alanyl-L-aspartate [cytosol] + H+ [cytosol] + phosphate [cytosol]

27. L-alanyl-L-glutamine diffusion extracellular to periplasm
   L-alanyl-L-glutamine [extracellular space] ⇌ L-alanyl-L-glutamine [periplasm]

28. L-alanyl-L-glutamine transport via ABC system, periplasmatic
   L-alanyl-L-glutamine [periplasm] + ATP [cytosol] + H2O [cytosol] → ADP [cytosol] + L-alanyl-L-glutamine [cytosol] + H+ [cytosol] + phosphate [cytosol]

29. L-alanyl-L-glutamate diffusion extracellular to periplasm
   L-alanyl-L-glutamate [extracellular space] ⇌ L-alanyl-L-glutamate [periplasm]

30. L-alanyl-L-glutamate transport via ABC system, periplasmatic
   L-alanyl-L-glutamate [periplasm] + ATP [cytosol] + H2O [cytosol] → ADP [cytosol] + L-alanyl-L-glutamate [cytosol] + H+ [cytosol] + phosphate [cytosol]

31. L-alanylglycine diffusion extracellular to periplasm
   L-alanylglycine [extracellular space] ⇌ L-alanylglycine [periplasm]

32. L-alanylglycine transport via ABC system, periplasmatic
   L-alanylglycine [periplasm] + ATP [cytosol] + H2O [cytosol] → ADP [cytosol] + L-alanylglycine [cytosol] + H+ [cytosol] + phosphate [cytosol]

33. L-alanyl-L-histidine diffusion extracellular to periplasm
   L-alanyl-L-histidine [extracellular space] ⇌ L-alanyl-L-histidine [periplasm]

34. L-alanyl-L-histidine transport via ABC system, periplasmatic
   L-alanyl-L-histidine [periplasm] + ATP [cytosol] + H2O [cytosol] → ADP [cytosol] + L-alanyl-L-histidine [cytosol] + H+ [cytosol] + phosphate [cytosol]

35. L-alanyl-L-leucine diffusion extracellular to periplasm
   L-alanyl-L-leucine [extracellular space] ⇌ L-alanyl-L-leucine [periplasm]

36. L-alanyl-L-leucine transport via ABC system, periplasmatic
   L-alanyl-L-leucine [periplasm] + ATP [cytosol] + H2O [cytosol] → ADP [cytosol] + L-alanyl-L-leucine [cytosol] + H+ [cytosol] + phosphate [cytosol]

37. L-alanyl-L-threonine diffusion extracellular to periplasm
   L-alanyl-L-threonine [extracellular space] ⇌ L-alanyl-L-threonine [periplasm]

38. L-alanyl-L-threonine transport via ABC system, periplasmatic
   L-alanyl-L-threonine [periplasm] + ATP [cytosol] + H2O [cytosol] → ADP [cytosol] + L-alanyl-L-threonine [cytosol] + H+ [cytosol] + phosphate [cytosol]

39. L-alanine diffusion extracellular to periplasm
   L-alanine [extracellular space] ⇌ L-alanine [periplasm]

40. L-Alanine Reversible Transport via Proton Symport, periplasmatic
   L-alanine [periplasm] + H+ [periplasm] ⇌ L-alanine [cytosol] + H+ [cytosol]

41. 7-Amino Nitrozepam diffusion extracellular to periplasm
   7-Amino Nitrozepam [extracellular space] ⇌ 7-Amino Nitrozepam [periplasm]

42. 7-Amino Nitrozepam transport, reversible, hypothetical reaction, periplasmatic
   7-Amino Nitrozepam [periplasm] ⇌ 7-Amino Nitrozepam [cytosol]

43. Arabinotriose diffusion extracellular to periplasm
   Arabinotriose [extracellular space] ⇌ Arabinotriose [periplasm]

44. L-arabinose diffusion extracellular to periplasm
   L-arabinose [extracellular space] ⇌ L-arabinose [periplasm]

45. L-arabinose transport via ABC system, periplasmatic, EC 3.6.3.17
   L-arabinose [periplasm] + ATP [cytosol] + H2O [cytosol] → ADP [cytosol] + L-arabinose [cytosol] + H+ [cytosol] + phosphate [cytosol]

46. Arbutin diffusion extracellular to periplasm
   Arbutin [extracellular space] ⇌ Arbutin [periplasm]

47. arbutin transport via PEP:Pyr PTS, periplasmatic
   Arbutin [periplasm] + Phosphoenolpyruvate [cytosol] → Arbutin 6-phosphate [cytosol] + Pyruvate [cytosol]

48. L-arginine diffusion extracellular to periplasm
   L-arginine [extracellular space] ⇌ L-arginine [periplasm]

49. L-arginine transport via ABC system, periplasmatic, EC 3.6.3.21
   L-arginine [periplasm] + ATP [cytosol] + H2O [cytosol] → ADP [cytosol] + L-arginine [cytosol] + H+ [cytosol] + phosphate [cytosol]

50. Y+Lat2 Utilized Transport, periplasmatic
   L-arginine [periplasm] + Ornithine [cytosol] ⇌ L-arginine [cytosol] + Ornithine [periplasm]

51. ornithine transport via ABC system, periplasmatic, EC 3.6.3.21
   ATP [cytosol] + H2O [cytosol] + Ornithine [periplasm] → ADP [cytosol] + H+ [cytosol] + Ornithine [cytosol] + phosphate [cytosol]

52. Ornithine diffusion extracellular to periplasm
   Ornithine [extracellular space] ⇌ Ornithine [periplasm]

53. L-aspartate diffusion extracellular to periplasm
   L-aspartate [extracellular space] ⇌ L-aspartate [periplasm]

54. L-aspartate transport via ABC system, periplasmatic, EC 3.6.3.21
   L-aspartate [periplasm] + ATP [cytosol] + H2O [cytosol] → ADP [cytosol] + L-aspartate [cytosol] + H+ [cytosol] + phosphate [cytosol]

55. L-asparate transport via proton symport (3 H), periplasmatic
   L-aspartate [periplasm] + 3 H+ [periplasm] → L-aspartate [cytosol] + 3 H+ [cytosol]

56. chenodeoxycholate diffusion extracellular to periplasm
   chenodeoxycholate [extracellular space] ⇌ chenodeoxycholate [periplasm]

57. calcium(2+) diffusion extracellular to periplasm, EC 3.6.3.8
   calcium(2+) [extracellular space] ⇌ calcium(2+) [periplasm]

58. Calcium transport via proton antiport, irreversible, periplasmatic
   calcium(2+) [periplasm] + H+ [cytosol] → calcium(2+) [cytosol] + H+ [periplasm]

59. Cob(I)alamin diffusion extracellular to periplasm
   Cob(I)alamin [extracellular space] ⇌ Cob(I)alamin [periplasm]

60. Cob(1)alamin transport via ABC system, periplasmatic, EC 3.6.3.33
   ATP [cytosol] + Cob(I)alamin [periplasm] + H2O [cytosol] → ADP [cytosol] + Cob(I)alamin [cytosol] + H+ [cytosol] + phosphate [cytosol]

61. Cob(II)alamin diffusion extracellular to periplasm
   Cob(II)alamin [extracellular space] ⇌ Cob(II)alamin [periplasm]

62. Cob(II)alamin transport via ABC system, periplasmatic
   ATP [cytosol] + Cob(II)alamin [periplasm] + H2O [cytosol] → ADP [cytosol] + Cob(II)alamin [cytosol] + H+ [cytosol] + phosphate [cytosol]

63. cadmium transport out via ABC system, periplasmatic
   ATP [cytosol] + Cadmium [cytosol] + H2O [cytosol] → ADP [cytosol] + Cadmium [periplasm] + H+ [cytosol] + phosphate [cytosol]

64. cadmium transport out via antiport, reversible, periplasmatic
   Cadmium [cytosol] + H+ [periplasm] + potassium [periplasm] ⇌ Cadmium [periplasm] + H+ [cytosol] + potassium [cytosol]

65. Cadmium diffusion extracellular to periplasm
   Cadmium [extracellular space] ⇌ Cadmium [periplasm]

66. potassium transport via uniport reversible (facilitated diffusion), periplasmatic
   potassium [periplasm] ⇌ potassium [cytosol]

67. potassium proton antiporter irreversible, periplasmatic
   H+ [periplasm] + potassium [cytosol] → H+ [cytosol] + potassium [periplasm]

68. potassium diffusion extracellular to periplasm
   potassium [extracellular space] ⇌ potassium [periplasm]

69. ZN2t4, periplasmatic
   H+ [periplasm] + potassium [periplasm] + Zinc [cytosol] ⇌ H+ [cytosol] + potassium [cytosol] + Zinc [periplasm]

70. Zinc diffusion extracellular to periplasm
   Zinc [extracellular space] ⇌ Zinc [periplasm]

71. zinc transport via ABC system, periplasmatic, EC 3.6.3.5
   ATP [cytosol] + H2O [cytosol] + Zinc [periplasm] → ADP [cytosol] + H+ [cytosol] + phosphate [cytosol] + Zinc [cytosol]

72. L-cysteinylglycine diffusion extracellular to periplasm
   L-cysteinylglycine [extracellular space] ⇌ L-cysteinylglycine [periplasm]

73. L-cysteinylglycine transport via ABC system, periplasmatic
   ATP [cytosol] + L-cysteinylglycine [periplasm] + H2O [cytosol] → ADP [cytosol] + L-cysteinylglycine [cytosol] + H+ [cytosol] + phosphate [cytosol]

74. Chloramphenicol diffusion extracellular to periplasm
   Chloramphenicol [extracellular space] ⇌ Chloramphenicol [periplasm]

75. Chloramphenicol transport, reversible, hypothetical reaction, periplasmatic
   Chloramphenicol [periplasm] ⇌ Chloramphenicol [cytosol]

76. Cholate diffusion extracellular to periplasm
   Cholate [extracellular space] ⇌ Cholate [periplasm]

77. Choline diffusion extracellular to periplasm
   Choline [extracellular space] ⇌ Choline [periplasm]

78. choline transport via proton symport, reversible, periplasmatic
   Choline [periplasm] + H+ [periplasm] ⇌ Choline [cytosol] + H+ [cytosol]

79. Citrate diffusion extracellular to periplasm
   Citrate [extracellular space] ⇌ Citrate [periplasm]

80. citrate transport in via proton symport, periplasmatic
   Citrate [periplasm] + H+ [periplasm] → Citrate [cytosol] + H+ [cytosol]

81. iron (III) dicitrate transport via ABC system, periplasmatic
   ATP [cytosol] + 2 Citrate [periplasm] + Fe3+ [periplasm] + H2O [cytosol] → ADP [cytosol] + 2 Citrate [cytosol] + Fe3+ [cytosol] + H+ [cytosol] + phosphate [cytosol]

82. Chloride diffusion extracellular to periplasm
   Chloride [extracellular space] ⇌ Chloride [periplasm]

83. Major Facilitator(MFS) TCDB:2.A.1.14.6, periplasmatic
   Chloride [periplasm] ⇌ Chloride [cytosol]

84. carbon dioxide diffusion extracellular to periplasm
   CO2 [extracellular space] ⇌ CO2 [periplasm]

85. CO2 Transporter via Diffusion, periplasmatic
   CO2 [periplasm] ⇌ CO2 [cytosol]

86. Co2+ diffusion extracellular to periplasm
   Co2+ [extracellular space] ⇌ Co2+ [periplasm]

87. cobalt transport in/out via permease (no H+), periplasmatic
   Co2+ [cytosol] ⇌ Co2+ [periplasm]

88. cytosine diffusion extracellular to periplasm
   cytosine [extracellular space] ⇌ cytosine [periplasm]

89. cytosine transport in via proton symport, periplasmatic
   cytosine [periplasm] + H+ [periplasm] → cytosine [cytosol] + H+ [cytosol]

90. Cu2+ diffusion extracellular to periplasm
   Cu2+ [extracellular space] ⇌ Cu2+ [periplasm]

91. Copper transport via ABC system, periplasmatic
   ATP [cytosol] + Cu2+ [periplasm] + H2O [cytosol] → ADP [cytosol] + Cu2+ [cytosol] + H+ [cytosol] + phosphate [cytosol]

92. Copper export via ATPase, periplasmatic
   ATP [cytosol] + Cu2+ [cytosol] + H2O [cytosol] → ADP [cytosol] + Cu2+ [periplasm] + H+ [cytosol] + phosphate [cytosol]

93. Cytidine diffusion extracellular to periplasm
   Cytidine [extracellular space] ⇌ Cytidine [periplasm]

94. Cytidine Transport in via Proton Symport, Reversible, periplasmatic
   Cytidine [periplasm] + H+ [periplasm] ⇌ Cytidine [cytosol] + H+ [cytosol]

95. Clonazepam diffusion extracellular to periplasm
   Clonazepam [extracellular space] ⇌ Clonazepam [periplasm]

96. Clonazepam transport, reversible, hypothetical reaction, periplasmatic
   Clonazepam [periplasm] ⇌ Clonazepam [cytosol]

97. 2-deoxyadenosine diffusion extracellular to periplasm
   2-deoxyadenosine [extracellular space] ⇌ 2-deoxyadenosine [periplasm]

98. deoxyadenosine transport in via proton symport reversible, periplasmatic
   2-deoxyadenosine [periplasm] + H+ [periplasm] ⇌ 2-deoxyadenosine [cytosol] + H+ [cytosol]

99. deoxycholic acid diffusion extracellular to periplasm
   deoxycholic acid [extracellular space] ⇌ deoxycholic acid [periplasm]

100. Deoxycytidine diffusion extracellular to periplasm
   Deoxycytidine [extracellular space] ⇌ Deoxycytidine [periplasm]

101. deoxycytidine transport in via proton symport reversible, periplasmatic
   Deoxycytidine [periplasm] + H+ [periplasm] ⇌ Deoxycytidine [cytosol] + H+ [cytosol]

102. Gemcitabine diffusion extracellular to periplasm
   Gemcitabine [extracellular space] ⇌ Gemcitabine [periplasm]

103. Cytidine Deaminase (Gemcitabine), periplasmatic
   Gemcitabine + H2O + H+ → 2,2-Difluorodeoxyuridine + Ammonium  (periplasm)

104. 2,2-Difluorodeoxyuridine diffusion extracellular to periplasm
   2,2-Difluorodeoxyuridine [extracellular space] ⇌ 2,2-Difluorodeoxyuridine [periplasm]

105. glycochenodeoxycholate diffusion extracellular to periplasm
   glycochenodeoxycholate [extracellular space] ⇌ glycochenodeoxycholate [periplasm]

106. Deoxyguanosine diffusion extracellular to periplasm
   Deoxyguanosine [extracellular space] ⇌ Deoxyguanosine [periplasm]

107. deoxyguanosine transport in via proton symport, periplasmatic
   Deoxyguanosine [periplasm] + H+ [periplasm] → Deoxyguanosine [cytosol] + H+ [cytosol]

108. 2,3-dihydroxicinnamic acid diffusion extracellular to periplasm
   2,3-dihydroxicinnamic acid [extracellular space] ⇌ 2,3-dihydroxicinnamic acid [periplasm]

109. 2,3-dihydroxicinnamic acid transport in via proton symport reversible, periplasmatic
   2,3-dihydroxicinnamic acid [periplasm] + H+ [periplasm] ⇌ 2,3-dihydroxicinnamic acid [cytosol] + H+ [cytosol]

110. 3-(2,3-Dihydroxyphenyl)propanoate diffusion extracellular to periplasm
   3-(2,3-Dihydroxyphenyl)propanoate [extracellular space] ⇌ 3-(2,3-Dihydroxyphenyl)propanoate [periplasm]

111. 3-(2,3-Dihydroxyphenyl)propanoate transport in via proton symport reversible, periplasmatic
   3-(2,3-Dihydroxyphenyl)propanoate [periplasm] + H+ [periplasm] ⇌ 3-(2,3-Dihydroxyphenyl)propanoate [cytosol] + H+ [cytosol]

112. Deoxyinosine diffusion extracellular to periplasm
   Deoxyinosine [extracellular space] ⇌ Deoxyinosine [periplasm]

113. deoxyinosine transport in via proton symport, periplasmatic
   Deoxyinosine [periplasm] + H+ [periplasm] → Deoxyinosine [cytosol] + H+ [cytosol]

114. 2-deoxy-D-ribose diffusion extracellular to periplasm
   2-deoxy-D-ribose [extracellular space] ⇌ 2-deoxy-D-ribose [periplasm]

115. Deoxyribose transport via ABC system, periplasmatic
   ATP [cytosol] + 2-deoxy-D-ribose [periplasm] + H2O [cytosol] → ADP [cytosol] + 2-deoxy-D-ribose [cytosol] + H+ [cytosol] + phosphate [cytosol]

116. Deoxyuridine diffusion extracellular to periplasm
   Deoxyuridine [extracellular space] ⇌ Deoxyuridine [periplasm]

117. deoxyuridine transport in via proton symport, periplasmatic
   Deoxyuridine [periplasm] + H+ [periplasm] → Deoxyuridine [cytosol] + H+ [cytosol]

118. etha[c] diffusion extracellular to periplasm
   Ethanolamine [extracellular space] ⇌ Ethanolamine [periplasm]

119. Ethanolamine transport in via proton symport, periplasmatic
   Ethanolamine [periplasm] + H+ [periplasm] → Ethanolamine [cytosol] + H+ [cytosol]

120. ethanol diffusion extracellular to periplasm
   Ethanol [extracellular space] ⇌ Ethanol [periplasm]

121. ethanol reversible transport via proton symport, periplasmatic
   Ethanol [periplasm] + H+ [periplasm] ⇌ Ethanol [cytosol] + H+ [cytosol]

122. 5-Fluorocytosine diffusion extracellular to periplasm
   5-Fluorocytosine [extracellular space] ⇌ 5-Fluorocytosine [periplasm]

123. 5-fluorocytosine transport via Faciliated Diffusion, periplasmatic
   5-Fluorocytosine [periplasm] ⇌ 5-Fluorocytosine [cytosol]

124. Fe2+ diffusion extracellular to periplasm
   Fe2+ [extracellular space] ⇌ Fe2+ [periplasm]

125. iron (II) transport via ABC system, periplasmatic
   ATP [cytosol] + Fe2+ [periplasm] + H2O [cytosol] → ADP [cytosol] + Fe2+ [cytosol] + H+ [cytosol] + phosphate [cytosol]

126. Fe3+ diffusion extracellular to periplasm
   Fe3+ [extracellular space] ⇌ Fe3+ [periplasm]

127. iron (III) transport via ABC system, periplasmatic, EC 3.6.3.30
   ATP [cytosol] + Fe3+ [periplasm] + H2O [cytosol] → ADP [cytosol] + Fe3+ [cytosol] + H+ [cytosol] + phosphate [cytosol]

128. Ferrichrome diffusion extracellular to periplasm
   Ferrichrome [extracellular space] ⇌ Ferrichrome [periplasm]

129. Ferrichrome transport via ABC module, periplasmatic, EC 3.6.3.34
   ATP [cytosol] + Ferrichrome [periplasm] + H2O [cytosol] → ADP [cytosol] + Ferrichrome [cytosol] + H+ [cytosol] + phosphate [cytosol]

130. Formate diffusion extracellular to periplasm
   Formate [extracellular space] ⇌ Formate [periplasm]

131. formate transport in via proton symport, periplasmatic
   Formate [periplasm] + H+ [periplasm] ⇌ Formate [cytosol] + H+ [cytosol]

132. D-Fructose diffusion extracellular to periplasm
   D-Fructose [extracellular space] ⇌ D-Fructose [periplasm]

133. D-fructose transport via PEP:Pyr PTS, periplasmatic
   D-Fructose [periplasm] + Phosphoenolpyruvate [cytosol] → D-Fructose 1-phosphate [cytosol] + Pyruvate [cytosol]

134. Fumarate diffusion extracellular to periplasm
   Fumarate [extracellular space] ⇌ Fumarate [periplasm]

135. fumarate irreversible transport via symport, periplasmatic
   Fumarate [periplasm] + H+ [periplasm] → Fumarate [cytosol] + H+ [cytosol]

136. galacturonate transport in via proton symport, periplasmatic
   D-Galacturonate [cytosol] + H+ [cytosol] ⇌ D-Galacturonate [periplasm] + H+ [periplasm]

137. D-Galacturonate diffusion extracellular to periplasm
   D-Galacturonate [extracellular space] ⇌ D-Galacturonate [periplasm]

138. D-Galactose diffusion extracellular to periplasm
   D-Galactose [extracellular space] ⇌ D-Galactose [periplasm]

139. D-galactose transport via ABC system, periplasmatic, EC 3.6.3.17
   ATP [cytosol] + D-Galactose [periplasm] + H2O [cytosol] → ADP [cytosol] + D-Galactose [cytosol] + H+ [cytosol] + phosphate [cytosol]

140. Galactose Transport (Uniport), periplasmatic
   D-Galactose [periplasm] ⇌ D-Galactose [cytosol]

141. Glycocholate diffusion extracellular to periplasm
   glycocholate [extracellular space] ⇌ glycocholate [periplasm]

142. D-gluconate diffusion extracellular to periplasm
   D-gluconate [extracellular space] ⇌ D-gluconate [periplasm]

143. D-gluconate transport via proton symport, reversible, periplasmatic
   D-gluconate [periplasm] + H+ [periplasm] ⇌ D-gluconate [cytosol] + H+ [cytosol]

144. D-glucose diffusion extracellular to periplasm
   D-glucose [extracellular space] ⇌ D-glucose [periplasm]

145. D-glucose transport via ABC system, periplasmatic, EC 3.6.3.17
   ATP [cytosol] + D-glucose [periplasm] + H2O [cytosol] → ADP [cytosol] + D-glucose [cytosol] + H+ [cytosol] + phosphate [cytosol]

146. D-glucose transport via PEP:Pyr PTS, periplasmatic
   D-glucose [periplasm] + Phosphoenolpyruvate [cytosol] → D-Glucose 6-phosphate [cytosol] + Pyruvate [cytosol]

147. L-glutamate diffusion extracellular to periplasm
   L-glutamate [extracellular space] ⇌ L-glutamate [periplasm]

148. L-glutamate transport via ABC system, periplasmatic, EC 3.6.3.21
   ATP [cytosol] + L-glutamate [periplasm] + H2O [cytosol] → ADP [cytosol] + L-glutamate [cytosol] + H+ [cytosol] + phosphate [cytosol]

149. L-glutamate transport via proton symport, reversible, periplasmatic
   L-glutamate [periplasm] + H+ [periplasm] ⇌ L-glutamate [cytosol] + H+ [cytosol]

150. Major Facilitator (Mfs) Tcdb:2.A.18.6.3, periplasmatic
   L-glutamate [periplasm] + Sodium [periplasm] → L-glutamate [cytosol] + Sodium [cytosol]

151. Glycyl-L-asparagine diffusion extracellular to periplasm
   Glycyl-L-asparagine [extracellular space] ⇌ Glycyl-L-asparagine [periplasm]

152. Glycyl-L-asparagine transport via ABC system, periplasmatic
   ATP [cytosol] + Glycyl-L-asparagine [periplasm] + H2O [cytosol] → ADP [cytosol] + Glycyl-L-asparagine [cytosol] + H+ [cytosol] + phosphate [cytosol]

153. Glycyl-L-aspartate diffusion extracellular to periplasm
   Glycyl-L-aspartate [extracellular space] ⇌ Glycyl-L-aspartate [periplasm]

154. Glycyl-L-aspartate transport via ABC system, periplasmatic
   ATP [cytosol] + Glycyl-L-aspartate [periplasm] + H2O [cytosol] → ADP [cytosol] + Glycyl-L-aspartate [cytosol] + H+ [cytosol] + phosphate [cytosol]

155. glycine betaine diffusion extracellular to periplasm
   glycine betaine [extracellular space] ⇌ glycine betaine [periplasm]

156. Glycine betaine transport via ABC system, periplasmatic
   ATP [cytosol] + glycine betaine [periplasm] + H2O [cytosol] → ADP [cytosol] + glycine betaine [cytosol] + H+ [cytosol] + phosphate [cytosol]

157. Glycine betaine transport via proton symport, reversible, periplasmatic
   glycine betaine [periplasm] + H+ [periplasm] ⇌ glycine betaine [cytosol] + H+ [cytosol]

158. Glycerol 3-phosphate diffusion extracellular to periplasm
   Glycerol 3-phosphate [extracellular space] ⇌ Glycerol 3-phosphate [periplasm]

159. sn-Glycerol 3-phosphate transport via ABC system, periplasmatic, EC 3.6.3.20
   ATP [cytosol] + Glycerol 3-phosphate [periplasm] + H2O [cytosol] → ADP [cytosol] + Glycerol 3-phosphate [cytosol] + H+ [cytosol] + phosphate [cytosol]